One subsystem of Aliivibrio_sp__A26_bc70__testmultiplegenomes_RAST_fbamodel_SEED_model (TheMEMOLab/SalmonMicrobialGenomeAtlas_SMGA), a genome-scale metabolic model of Aliivibrio sp.: 145 reactions and 220 genes (part 1 of 2).
The model file names no subsystems; reactions are grouped by the subsystem or pathway that their identifiers have in BiGG, VMH, KEGG or MetaCyc, so a group may be only a fragment of its pathway.

reaction | equation | compartment | EC | gene rule | PMID
Transport of dicarboxylates extracellular | H+ [extracellular_0] + Fumarate [extracellular_0] <=> H+ [cytosol_0] + Fumarate [cytosol_0] | several | 2.A.56.-.- | (Aliivibrio_sp._A26_bc70__testmultiplegenomes.RAST.CDS.2296 or Aliivibrio_sp._A26_bc70__testmultiplegenomes.RAST.CDS.652) or Aliivibrio_sp._A26_bc70__testmultiplegenomes.RAST.CDS.332 | -
hydrogenase (ubiquinone-8: 2 protons) (periplasm) | 2 H+ [cytosol_0] + H2 [cytosol_0] + Ubiquinone-8 [cytosol_0] => 2 H+ [extracellular_0] + Ubiquinol-8 [cytosol_0] | several | 1.18.99.1 | Aliivibrio_sp._A26_bc70__testmultiplegenomes.RAST.CDS.1900 | -
NAD(P) transhydrogenase (periplasm) | NADH [cytosol_0] + NADP [cytosol_0] + 2 H+ [extracellular_0] => NAD [cytosol_0] + NADPH [cytosol_0] + 2 H+ [cytosol_0] | several | 1.6.1.1 | Aliivibrio_sp._A26_bc70__testmultiplegenomes.RAST.CDS.3614 or Aliivibrio_sp._A26_bc70__testmultiplegenomes.RAST.CDS.3613 or Aliivibrio_sp._A26_bc70__testmultiplegenomes.RAST.CDS.3614 or Aliivibrio_sp._A26_bc70__testmultiplegenomes.RAST.CDS.245 | -
Ammonia transport via diffusion | NH3 [extracellular_0] <=> NH3 [cytosol_0] | several | - | Aliivibrio_sp._A26_bc70__testmultiplegenomes.RAST.CDS.2451 | -
phosphate transporting ATPase | H2O [cytosol_0] + ATP [cytosol_0] + Phosphate [extracellular_0] => ADP [cytosol_0] + 2 Phosphate [cytosol_0] + H+ [cytosol_0] | several | 3.6.3.27, 3.A.1.7.-, 7.3.2.1 | (Aliivibrio_sp._A26_bc70__testmultiplegenomes.RAST.CDS.3603 or Aliivibrio_sp._A26_bc70__testmultiplegenomes.RAST.CDS.690 or Aliivibrio_sp._A26_bc70__testmultiplegenomes.RAST.CDS.1091) or (Aliivibrio_sp._A26_bc70__testmultiplegenomes.RAST.CDS.691 or Aliivibrio_sp._A26_bc70__testmultiplegenomes.RAST.CDS.1090) or (Aliivibrio_sp._A26_bc70__testmultiplegenomes.RAST.CDS.694 or Aliivibrio_sp._A26_bc70__testmultiplegenomes.RAST.CDS.1088) or Aliivibrio_sp._A26_bc70__testmultiplegenomes.RAST.CDS.3210 or (Aliivibrio_sp._A26_bc70__testmultiplegenomes.RAST.CDS.1089 or Aliivibrio_sp._A26_bc70__testmultiplegenomes.RAST.CDS.692 or Aliivibrio_sp._A26_bc70__testmultiplegenomes.RAST.CDS.693) | -
acetate reversible transport via proton symport | Acetate [extracellular_0] + H+ [extracellular_0] <=> Acetate [cytosol_0] + H+ [cytosol_0] | several | 2.A.1.13.- | Aliivibrio_sp._A26_bc70__testmultiplegenomes.RAST.CDS.1694 | -
Inorganic phosphate transporter | Phosphate [cytosol_0] + H+ [cytosol_0] => Phosphate [extracellular_0] + H+ [extracellular_0] | several | 2.A.20.-.- | Aliivibrio_sp._A26_bc70__testmultiplegenomes.RAST.CDS.453 | -
Nitrate reductase (Menaquinol-8) (periplasm) | 2 H+ [cytosol_0] + Nitrate [cytosol_0] + Menaquinol 8 [cytosol_0] => H2O [cytosol_0] + 2 H+ [extracellular_0] + Nitrite [cytosol_0] + Menaquinone 8 [cytosol_0] | several | - | Aliivibrio_sp._A26_bc70__testmultiplegenomes.RAST.CDS.3904 or (Aliivibrio_sp._A26_bc70__testmultiplegenomes.RAST.CDS.3903 or Aliivibrio_sp._A26_bc70__testmultiplegenomes.RAST.CDS.3902 or Aliivibrio_sp._A26_bc70__testmultiplegenomes.RAST.CDS.2087) | -
Nitrate reductase (Ubiquinol-8) (periplasm) | 2 H+ [cytosol_0] + Nitrate [cytosol_0] + Ubiquinol-8 [cytosol_0] => H2O [cytosol_0] + 2 H+ [extracellular_0] + Nitrite [cytosol_0] + Ubiquinone-8 [cytosol_0] | several | 1.7.99.4 | (Aliivibrio_sp._A26_bc70__testmultiplegenomes.RAST.CDS.775 and Aliivibrio_sp._A26_bc70__testmultiplegenomes.RAST.CDS.776) or Aliivibrio_sp._A26_bc70__testmultiplegenomes.RAST.CDS.3904 | -
D glucose transport via PEP Pyr PTS | D-Glucose [extracellular_0] + Phosphoenolpyruvate [cytosol_0] => Pyruvate [cytosol_0] + D-glucose-6-phosphate [cytosol_0] | several | - | (Aliivibrio_sp._A26_bc70__testmultiplegenomes.RAST.CDS.4227 or Aliivibrio_sp._A26_bc70__testmultiplegenomes.RAST.CDS.783) or Aliivibrio_sp._A26_bc70__testmultiplegenomes.RAST.CDS.1554 or Aliivibrio_sp._A26_bc70__testmultiplegenomes.RAST.CDS.782 or (Aliivibrio_sp._A26_bc70__testmultiplegenomes.RAST.CDS.964 or Aliivibrio_sp._A26_bc70__testmultiplegenomes.RAST.CDS.3796) or (Aliivibrio_sp._A26_bc70__testmultiplegenomes.RAST.CDS.3069 or Aliivibrio_sp._A26_bc70__testmultiplegenomes.RAST.CDS.3872) or Aliivibrio_sp._A26_bc70__testmultiplegenomes.RAST.CDS.784 or (Aliivibrio_sp._A26_bc70__testmultiplegenomes.RAST.CDS.964 or Aliivibrio_sp._A26_bc70__testmultiplegenomes.RAST.CDS.3796) or Aliivibrio_sp._A26_bc70__testmultiplegenomes.RAST.CDS.1554 | -
salicin transport via PEP:Pyr PTS | Phosphoenolpyruvate [cytosol_0] + Salicin [extracellular_0] <=> Pyruvate [cytosol_0] + Salicin-6P [cytosol_0] | several | - | Aliivibrio_sp._A26_bc70__testmultiplegenomes.RAST.CDS.783 or Aliivibrio_sp._A26_bc70__testmultiplegenomes.RAST.CDS.4227 | -
D-glucosamine transport via PEP:Pyr PTS | Phosphoenolpyruvate [cytosol_0] + GLUM [extracellular_0] <=> Pyruvate [cytosol_0] + D-Glucosamine phosphate [cytosol_0] | several | - | Aliivibrio_sp._A26_bc70__testmultiplegenomes.RAST.CDS.4227 or Aliivibrio_sp._A26_bc70__testmultiplegenomes.RAST.CDS.783 | -
D-fructose transport via PEP:Pyr PTS | Phosphoenolpyruvate [cytosol_0] + D-Fructose [extracellular_0] <=> Pyruvate [cytosol_0] + D-fructose-1-phosphate [cytosol_0] | several | - | (Aliivibrio_sp._A26_bc70__testmultiplegenomes.RAST.CDS.3226 or Aliivibrio_sp._A26_bc70__testmultiplegenomes.RAST.CDS.3986) or ((Aliivibrio_sp._A26_bc70__testmultiplegenomes.RAST.CDS.783 or Aliivibrio_sp._A26_bc70__testmultiplegenomes.RAST.CDS.4227) and Aliivibrio_sp._A26_bc70__testmultiplegenomes.RAST.CDS.4230) or Aliivibrio_sp._A26_bc70__testmultiplegenomes.RAST.CDS.3986 or (Aliivibrio_sp._A26_bc70__testmultiplegenomes.RAST.CDS.3984 or Aliivibrio_sp._A26_bc70__testmultiplegenomes.RAST.CDS.3176 or Aliivibrio_sp._A26_bc70__testmultiplegenomes.RAST.CDS.3226) or (Aliivibrio_sp._A26_bc70__testmultiplegenomes.RAST.CDS.3984 or Aliivibrio_sp._A26_bc70__testmultiplegenomes.RAST.CDS.3176 or Aliivibrio_sp._A26_bc70__testmultiplegenomes.RAST.CDS.3226) | -
mannitol transport via PEP:Pyr PTS | Phosphoenolpyruvate [cytosol_0] + D-Mannitol [extracellular_0] <=> Pyruvate [cytosol_0] + D-mannitol-1-phosphate [cytosol_0] | several | - | (Aliivibrio_sp._A26_bc70__testmultiplegenomes.RAST.CDS.4227 or Aliivibrio_sp._A26_bc70__testmultiplegenomes.RAST.CDS.783) or Aliivibrio_sp._A26_bc70__testmultiplegenomes.RAST.CDS.4146 or (Aliivibrio_sp._A26_bc70__testmultiplegenomes.RAST.CDS.327 or Aliivibrio_sp._A26_bc70__testmultiplegenomes.RAST.CDS.4145) or (Aliivibrio_sp._A26_bc70__testmultiplegenomes.RAST.CDS.327 or Aliivibrio_sp._A26_bc70__testmultiplegenomes.RAST.CDS.4145) or Aliivibrio_sp._A26_bc70__testmultiplegenomes.RAST.CDS.327 | -
maltose transport via PEP:Pyr PTS | Phosphoenolpyruvate [cytosol_0] + Maltose [extracellular_0] <=> Pyruvate [cytosol_0] + maltose-6-phosphate [cytosol_0] | several | - | (Aliivibrio_sp._A26_bc70__testmultiplegenomes.RAST.CDS.422 or Aliivibrio_sp._A26_bc70__testmultiplegenomes.RAST.CDS.3789) or (Aliivibrio_sp._A26_bc70__testmultiplegenomes.RAST.CDS.4227 or Aliivibrio_sp._A26_bc70__testmultiplegenomes.RAST.CDS.783) or Aliivibrio_sp._A26_bc70__testmultiplegenomes.RAST.CDS.1554 or Aliivibrio_sp._A26_bc70__testmultiplegenomes.RAST.CDS.1554 | -
sucrose transport via PEP:Pyr PTS | Phosphoenolpyruvate [cytosol_0] + Sucrose [extracellular_0] <=> Pyruvate [cytosol_0] + 6-Phosphosucrose [cytosol_0] | several | - | Aliivibrio_sp._A26_bc70__testmultiplegenomes.RAST.CDS.783 or Aliivibrio_sp._A26_bc70__testmultiplegenomes.RAST.CDS.4227 | -
Galactitol transport via PEP:Pyr PTS | Phosphoenolpyruvate [cytosol_0] + Dulcose [extracellular_0] <=> Pyruvate [cytosol_0] + Galactitol 1-phosphate [cytosol_0] | several | - | Aliivibrio_sp._A26_bc70__testmultiplegenomes.RAST.CDS.4227 or Aliivibrio_sp._A26_bc70__testmultiplegenomes.RAST.CDS.783 | -
N-Acetyl-D-glucosamine transport via PEP:Pyr PTS | Phosphoenolpyruvate [cytosol_0] + N-Acetyl-D-glucosamine [extracellular_0] <=> Pyruvate [cytosol_0] + N-Acetyl-D-glucosamine 6-phosphate [cytosol_0] | several | - | Aliivibrio_sp._A26_bc70__testmultiplegenomes.RAST.CDS.783 or Aliivibrio_sp._A26_bc70__testmultiplegenomes.RAST.CDS.4227 | -
arbutin transport via PEP:Pyr PTS | Phosphoenolpyruvate [cytosol_0] + Ursin [extracellular_0] <=> Pyruvate [cytosol_0] + Arbutin-6P [cytosol_0] | several | - | Aliivibrio_sp._A26_bc70__testmultiplegenomes.RAST.CDS.783 or Aliivibrio_sp._A26_bc70__testmultiplegenomes.RAST.CDS.4227 | -
D-sorbitol transport via PEP:Pyr PTS (periplasm) | Phosphoenolpyruvate [cytosol_0] + Sorbitol [extracellular_0] <=> Pyruvate [cytosol_0] + Sorbitol 6-phosphate [cytosol_0] | several | - | Aliivibrio_sp._A26_bc70__testmultiplegenomes.RAST.CDS.4227 or Aliivibrio_sp._A26_bc70__testmultiplegenomes.RAST.CDS.783 | -
D-mannose transport via PEP:Pyr PTS | Phosphoenolpyruvate [cytosol_0] + D-Mannose [extracellular_0] <=> Pyruvate [cytosol_0] + D-mannose-6-phosphate [cytosol_0] | several | - | (Aliivibrio_sp._A26_bc70__testmultiplegenomes.RAST.CDS.4227 or Aliivibrio_sp._A26_bc70__testmultiplegenomes.RAST.CDS.783) or Aliivibrio_sp._A26_bc70__testmultiplegenomes.RAST.CDS.3230 or Aliivibrio_sp._A26_bc70__testmultiplegenomes.RAST.CDS.3230 or Aliivibrio_sp._A26_bc70__testmultiplegenomes.RAST.CDS.3230 | -
trehalose transport via PEP:Pyr PTS | Phosphoenolpyruvate [cytosol_0] + TRHL [extracellular_0] <=> Pyruvate [cytosol_0] + Trehalose 6-phosphate [cytosol_0] | several | - | Aliivibrio_sp._A26_bc70__testmultiplegenomes.RAST.CDS.3567 or Aliivibrio_sp._A26_bc70__testmultiplegenomes.RAST.CDS.3567 or (Aliivibrio_sp._A26_bc70__testmultiplegenomes.RAST.CDS.783 or Aliivibrio_sp._A26_bc70__testmultiplegenomes.RAST.CDS.4227) | -
cellobiose transport via PEP:Pyr PTS | Phosphoenolpyruvate [cytosol_0] + CELB [extracellular_0] <=> Pyruvate [cytosol_0] + cellobiose 6-phoshate [cytosol_0] | several | - | Aliivibrio_sp._A26_bc70__testmultiplegenomes.RAST.CDS.1574 or Aliivibrio_sp._A26_bc70__testmultiplegenomes.RAST.CDS.1575 | -
N-acetylmuramate transport via PEP:Pyr PTS (periplasm) | Phosphoenolpyruvate [cytosol_0] + N-Acetylmuramate [extracellular_0] <=> Pyruvate [cytosol_0] + MurNAc 6-phosphate [cytosol_0] | several | - | Aliivibrio_sp._A26_bc70__testmultiplegenomes.RAST.CDS.1730 or Aliivibrio_sp._A26_bc70__testmultiplegenomes.RAST.CDS.1730 | -
2-O-alpha-mannosyl-D-glycerate transport via PEP:Pyr PTS (periplasm) | Phosphoenolpyruvate [cytosol_0] + alpha-Mannosylglycerate [extracellular_0] <=> Pyruvate [cytosol_0] + 2(alpha-D-Mannosyl-6-phosphate)-D-glycerate [cytosol_0] | several | - | Aliivibrio_sp._A26_bc70__testmultiplegenomes.RAST.CDS.4162 or Aliivibrio_sp._A26_bc70__testmultiplegenomes.RAST.CDS.4162 or Aliivibrio_sp._A26_bc70__testmultiplegenomes.RAST.CDS.4162 | -
Mannose-6-phosphate transport via phosphate antiport (periplasm) | 2 Phosphate [cytosol_0] + D-mannose-6-phosphate [extracellular_0] <=> 2 Phosphate [extracellular_0] + D-mannose-6-phosphate [cytosol_0] | several | - | Aliivibrio_sp._A26_bc70__testmultiplegenomes.RAST.CDS.4167 | -
Glucose-6-phosphate transport via phosphate antiport | 2 Phosphate [cytosol_0] + D-glucose-6-phosphate [extracellular_0] <=> 2 Phosphate [extracellular_0] + D-glucose-6-phosphate [cytosol_0] | several | - | Aliivibrio_sp._A26_bc70__testmultiplegenomes.RAST.CDS.4167 | -
phosphate transport inout via three Na plus symporter | Phosphate [extracellular_0] + 3 Na+ [extracellular_0] => Phosphate [cytosol_0] + 3 Na+ [cytosol_0] | several | 2.A.58.-.- | Aliivibrio_sp._A26_bc70__testmultiplegenomes.RAST.CDS.2425 | -
sulfate transport in via proton symport | Sulfate [extracellular_0] + H+ [extracellular_0] <=> Sulfate [cytosol_0] + H+ [cytosol_0] | several | 2.A.53.-.- | Aliivibrio_sp._A26_bc70__testmultiplegenomes.RAST.CDS.2860 or Aliivibrio_sp._A26_bc70__testmultiplegenomes.RAST.CDS.2886 or Aliivibrio_sp._A26_bc70__testmultiplegenomes.RAST.CDS.946 | -
O2 transport via diffusion | O2 [extracellular_0] => O2 [cytosol_0] | several | - | unknown gene | -
Trimethylamine N-oxide reductase (menaquinol 8) (periplasm) | H+ [cytosol_0] + (CH3)3NO [cytosol_0] + Menaquinol 8 [extracellular_0] => H2O [cytosol_0] + (CH3)3N [cytosol_0] + Menaquinone 8 [extracellular_0] | several | - | Aliivibrio_sp._A26_bc70__testmultiplegenomes.RAST.CDS.1242 | -
Trimethylamine N-oxide reductase (demethylmenaquinol 8) (periplasm) | H+ [cytosol_0] + (CH3)3NO [cytosol_0] + 2-Demethylmenaquinol 8 [extracellular_0] <=> H2O [cytosol_0] + (CH3)3N [cytosol_0] + 2-Demethylmenaquinone 8 [extracellular_0] | several | - | Aliivibrio_sp._A26_bc70__testmultiplegenomes.RAST.CDS.1242 | -
Nitrate reductase cytochrome-c type (2 protons translocated) | 3 H+ [extracellular_0] + Nitrate [cytosol_0] + Cytochrome-C-red [cytosol_0] => H2O [cytosol_0] + Nitrite [cytosol_0] + Cytochrome-C-ox [cytosol_0] | several | - | (Aliivibrio_sp._A26_bc70__testmultiplegenomes.RAST.CDS.3901 or Aliivibrio_sp._A26_bc70__testmultiplegenomes.RAST.CDS.2088) or Aliivibrio_sp._A26_bc70__testmultiplegenomes.RAST.CDS.776 or Aliivibrio_sp._A26_bc70__testmultiplegenomes.RAST.CDS.775 or Aliivibrio_sp._A26_bc70__testmultiplegenomes.RAST.CDS.774 or Aliivibrio_sp._A26_bc70__testmultiplegenomes.RAST.CDS.3904 or (Aliivibrio_sp._A26_bc70__testmultiplegenomes.RAST.CDS.3903 or Aliivibrio_sp._A26_bc70__testmultiplegenomes.RAST.CDS.3902 or Aliivibrio_sp._A26_bc70__testmultiplegenomes.RAST.CDS.2087) | -
CO2 transporter via diffusion | CO2 [extracellular_0] <=> CO2 [cytosol_0] | several | - | unknown gene | -
Methane Transport | Methane [extracellular_0] <=> Methane [cytosol_0] | several | - | unknown gene | -
Proton sodium antiport | 2 H+ [cytosol_0] + Na+ [extracellular_0] <=> 2 H+ [extracellular_0] + Na+ [cytosol_0] | several | - | Aliivibrio_sp._A26_bc70__testmultiplegenomes.RAST.CDS.1386 or Aliivibrio_sp._A26_bc70__testmultiplegenomes.RAST.CDS.759 or Aliivibrio_sp._A26_bc70__testmultiplegenomes.RAST.CDS.79 or (Aliivibrio_sp._A26_bc70__testmultiplegenomes.RAST.CDS.3222 and Aliivibrio_sp._A26_bc70__testmultiplegenomes.RAST.CDS.1548) or Aliivibrio_sp._A26_bc70__testmultiplegenomes.RAST.CDS.3222 or Aliivibrio_sp._A26_bc70__testmultiplegenomes.RAST.CDS.318 or (Aliivibrio_sp._A26_bc70__testmultiplegenomes.RAST.CDS.1969 or Aliivibrio_sp._A26_bc70__testmultiplegenomes.RAST.CDS.3722) or Aliivibrio_sp._A26_bc70__testmultiplegenomes.RAST.CDS.862 or Aliivibrio_sp._A26_bc70__testmultiplegenomes.RAST.CDS.860 or Aliivibrio_sp._A26_bc70__testmultiplegenomes.RAST.CDS.863 or Aliivibrio_sp._A26_bc70__testmultiplegenomes.RAST.CDS.861 or Aliivibrio_sp._A26_bc70__testmultiplegenomes.RAST.CDS.2857 or Aliivibrio_sp._A26_bc70__testmultiplegenomes.RAST.CDS.2506 or Aliivibrio_sp._A26_bc70__testmultiplegenomes.RAST.CDS.3882 | -
hydrogen transport via diffusion (extracellular to periplasm) | H2 [cytosol_0] <=> H2 [extracellular_0] | several | - | unknown gene | -
H2Ot5 | H2O [extracellular_0] <=> H2O [cytosol_0] | several | - | Aliivibrio_sp._A26_bc70__testmultiplegenomes.RAST.CDS.1303 | -
ethanol transport via diffusion (extracellular to periplasm) | Ethanol [cytosol_0] => Ethanol [extracellular_0] | several | - | unknown gene | -
Transport of succinate extracellular | Succinate [extracellular_0] + H+ [extracellular_0] <=> Succinate [cytosol_0] + H+ [cytosol_0] | several | 2.A.56.-.- | Aliivibrio_sp._A26_bc70__testmultiplegenomes.RAST.CDS.1694 or (Aliivibrio_sp._A26_bc70__testmultiplegenomes.RAST.CDS.652 or Aliivibrio_sp._A26_bc70__testmultiplegenomes.RAST.CDS.2296) or Aliivibrio_sp._A26_bc70__testmultiplegenomes.RAST.CDS.332 | -
L-methionine R-oxide transport via ABC system | H2O [cytosol_0] + ATP [cytosol_0] + L-methionine R-oxide [extracellular_0] => ADP [cytosol_0] + Phosphate [cytosol_0] + H+ [cytosol_0] + L-methionine R-oxide [cytosol_0] | several | - | Aliivibrio_sp._A26_bc70__testmultiplegenomes.RAST.CDS.2195 and Aliivibrio_sp._A26_bc70__testmultiplegenomes.RAST.CDS.2194 | -
Lead (Pb+2) ABC transporter | H2O [cytosol_0] + ATP [cytosol_0] + Pb [cytosol_0] => ADP [cytosol_0] + Phosphate [cytosol_0] + H+ [cytosol_0] + Pb [extracellular_0] | several | - | Aliivibrio_sp._A26_bc70__testmultiplegenomes.RAST.CDS.1230 or Aliivibrio_sp._A26_bc70__testmultiplegenomes.RAST.CDS.2082 | -
phosphate ABC transporter permease protein | PPi [cytosol_0] + H+ [cytosol_0] => PPi [extracellular_0] + H+ [extracellular_0] | several | - | Aliivibrio_sp._A26_bc70__testmultiplegenomes.RAST.CDS.453 | -
Transport of putrescine extracellular | H+ [extracellular_0] + Putrescine [extracellular_0] => H+ [cytosol_0] + Putrescine [cytosol_0] | several | - | Aliivibrio_sp._A26_bc70__testmultiplegenomes.RAST.CDS.2973 | -
putrescine/ornithine antiporter (periplasm) | Ornithine [cytosol_0] + Putrescine [extracellular_0] <=> Ornithine [extracellular_0] + Putrescine [cytosol_0] | several | - | Aliivibrio_sp._A26_bc70__testmultiplegenomes.RAST.CDS.2973 | -
ornithine transport via ABC system | H2O [cytosol_0] + ATP [cytosol_0] + Ornithine [extracellular_0] => ADP [cytosol_0] + Phosphate [cytosol_0] + Ornithine [cytosol_0] + H+ [cytosol_0] | several | 3.6.3.21 | Aliivibrio_sp._A26_bc70__testmultiplegenomes.RAST.CDS.1117 or Aliivibrio_sp._A26_bc70__testmultiplegenomes.RAST.CDS.1116 or Aliivibrio_sp._A26_bc70__testmultiplegenomes.RAST.CDS.1118 or Aliivibrio_sp._A26_bc70__testmultiplegenomes.RAST.CDS.1119 | -
arginine/ornithine antiporter (periplasm) | L-Arginine [extracellular_0] + Ornithine [cytosol_0] <=> L-Arginine [cytosol_0] + Ornithine [extracellular_0] | several | - | Aliivibrio_sp._A26_bc70__testmultiplegenomes.RAST.CDS.779 | -
ARGt2 | L-Arginine [extracellular_0] + H+ [extracellular_0] <=> H+ [cytosol_0] + L-Arginine [cytosol_0] | several | - | unknown gene | -
Cadmium translocating P type ATPase | H2O [cytosol_0] + ATP [cytosol_0] + Cd2+ [cytosol_0] => ADP [cytosol_0] + Phosphate [cytosol_0] + H+ [cytosol_0] + Cd2+ [extracellular_0] | several | 3.6.3.3, 3.6.3.46, 3.A.3.-.- | Aliivibrio_sp._A26_bc70__testmultiplegenomes.RAST.CDS.2082 or Aliivibrio_sp._A26_bc70__testmultiplegenomes.RAST.CDS.1230 | -
Cob(1)alamin transport via ABC system (periplasm) | H2O [cytosol_0] + ATP [cytosol_0] + Cbl [extracellular_0] => ADP [cytosol_0] + Phosphate [cytosol_0] + H+ [cytosol_0] + Cbl [cytosol_0] | several | 3.6.3.33 | Aliivibrio_sp._A26_bc70__testmultiplegenomes.RAST.CDS.249 or Aliivibrio_sp._A26_bc70__testmultiplegenomes.RAST.CDS.2987 | -
Succintate transport via proton symport (3 H) | Succinate [extracellular_0] + 3 H+ [extracellular_0] => Succinate [cytosol_0] + 3 H+ [cytosol_0] | several | - | (Aliivibrio_sp._A26_bc70__testmultiplegenomes.RAST.CDS.2296 or Aliivibrio_sp._A26_bc70__testmultiplegenomes.RAST.CDS.652) or Aliivibrio_sp._A26_bc70__testmultiplegenomes.RAST.CDS.332 | -
calcium transport in/out via proton antiporter | Ca2+ [cytosol_0] + H+ [extracellular_0] <=> Ca2+ [extracellular_0] + H+ [cytosol_0] | several | 2.A.19.-.- | Aliivibrio_sp._A26_bc70__testmultiplegenomes.RAST.CDS.519 | -
glycerol-3-phosphate transport in via proton symport | H+ [extracellular_0] + Glycerol-3-phosphate [extracellular_0] <=> H+ [cytosol_0] + Glycerol-3-phosphate [cytosol_0] | several | - | Aliivibrio_sp._A26_bc70__testmultiplegenomes.RAST.CDS.1264 | -
oligopeptide transporting ATPase | H2O [cytosol_0] + ATP [cytosol_0] + Cys-Gly [extracellular_0] => ADP [cytosol_0] + Phosphate [cytosol_0] + H+ [cytosol_0] + Cys-Gly [cytosol_0] | several | 3.6.3.23, 3.A.1.5.- | Aliivibrio_sp._A26_bc70__testmultiplegenomes.RAST.CDS.166 or Aliivibrio_sp._A26_bc70__testmultiplegenomes.RAST.CDS.163 or Aliivibrio_sp._A26_bc70__testmultiplegenomes.RAST.CDS.162 | -
nickel transport via ABC system | H2O [cytosol_0] + ATP [cytosol_0] + Ni2+ [extracellular_0] => ADP [cytosol_0] + Phosphate [cytosol_0] + H+ [cytosol_0] + Ni2+ [cytosol_0] | several | 3.6.3.24, 7.2.2.i | (Aliivibrio_sp._A26_bc70__testmultiplegenomes.RAST.CDS.2176 or Aliivibrio_sp._A26_bc70__testmultiplegenomes.RAST.CDS.2177) or (Aliivibrio_sp._A26_bc70__testmultiplegenomes.RAST.CDS.2179 or Aliivibrio_sp._A26_bc70__testmultiplegenomes.RAST.CDS.2870) or Aliivibrio_sp._A26_bc70__testmultiplegenomes.RAST.CDS.2201 or Aliivibrio_sp._A26_bc70__testmultiplegenomes.RAST.CDS.2202 or Aliivibrio_sp._A26_bc70__testmultiplegenomes.RAST.CDS.2204 or Aliivibrio_sp._A26_bc70__testmultiplegenomes.RAST.CDS.2203 or (Aliivibrio_sp._A26_bc70__testmultiplegenomes.RAST.CDS.2869 or Aliivibrio_sp._A26_bc70__testmultiplegenomes.RAST.CDS.164 or Aliivibrio_sp._A26_bc70__testmultiplegenomes.RAST.CDS.2180 or Aliivibrio_sp._A26_bc70__testmultiplegenomes.RAST.CDS.165) or Aliivibrio_sp._A26_bc70__testmultiplegenomes.RAST.CDS.2200 | -
potassium irreversible transport via proton symporter | H+ [extracellular_0] + K+ [extracellular_0] <=> H+ [cytosol_0] + K+ [cytosol_0] | several | 2.A.37.-.- | Aliivibrio_sp._A26_bc70__testmultiplegenomes.RAST.CDS.140 or (Aliivibrio_sp._A26_bc70__testmultiplegenomes.RAST.CDS.139 or Aliivibrio_sp._A26_bc70__testmultiplegenomes.RAST.CDS.84) | -
NMN permease (periplasm) | Nicotinamide ribonucleotide [extracellular_0] <=> Nicotinamide ribonucleotide [cytosol_0] | several | - | Aliivibrio_sp._A26_bc70__testmultiplegenomes.RAST.CDS.1591 | -
nonpolar amino acid transporting ATPase | H2O [cytosol_0] + ATP [cytosol_0] + L-Methionine [extracellular_0] => ADP [cytosol_0] + Phosphate [cytosol_0] + L-Methionine [cytosol_0] + H+ [cytosol_0] | several | 3.6.3.22 | (Aliivibrio_sp._A26_bc70__testmultiplegenomes.RAST.CDS.2195 and Aliivibrio_sp._A26_bc70__testmultiplegenomes.RAST.CDS.2194) or Aliivibrio_sp._A26_bc70__testmultiplegenomes.RAST.CDS.2193 | -
L-methionine reversible transport via proton symport | H+ [extracellular_0] + L-Methionine [extracellular_0] <=> L-Methionine [cytosol_0] + H+ [cytosol_0] | several | - | unknown gene | -
zinc transport via ABC system | H2O [cytosol_0] + ATP [cytosol_0] + Zn2+ [extracellular_0] => ADP [cytosol_0] + Phosphate [cytosol_0] + Zn2+ [cytosol_0] + H+ [cytosol_0] | several | 3.A.1.15.-, 7.2.2.s | Aliivibrio_sp._A26_bc70__testmultiplegenomes.RAST.CDS.2034 or Aliivibrio_sp._A26_bc70__testmultiplegenomes.RAST.CDS.2036 or Aliivibrio_sp._A26_bc70__testmultiplegenomes.RAST.CDS.2035 | -
Hexadecanoate transport via proton symport | H+ [extracellular_0] + Palmitate [extracellular_0] <=> H+ [cytosol_0] + Palmitate [cytosol_0] | several | - | Aliivibrio_sp._A26_bc70__testmultiplegenomes.RAST.CDS.3166 or Aliivibrio_sp._A26_bc70__testmultiplegenomes.RAST.CDS.880 or Aliivibrio_sp._A26_bc70__testmultiplegenomes.RAST.CDS.879 | -
ATP phosphohydrolase polar amino acid importing | H2O [cytosol_0] + ATP [cytosol_0] + L-Histidine [extracellular_0] => ADP [cytosol_0] + Phosphate [cytosol_0] + H+ [cytosol_0] + L-Histidine [cytosol_0] | several | 3.6.3.21 | Aliivibrio_sp._A26_bc70__testmultiplegenomes.RAST.CDS.1117 or Aliivibrio_sp._A26_bc70__testmultiplegenomes.RAST.CDS.1119 | -
HISt2 | L-Histidine [extracellular_0] + H+ [extracellular_0] <=> H+ [cytosol_0] + L-Histidine [cytosol_0] | several | - | unknown gene | -
Transport of deoxycytidine extracellular | H+ [extracellular_0] + Deoxycytidine [extracellular_0] <=> H+ [cytosol_0] + Deoxycytidine [cytosol_0] | several | - | Aliivibrio_sp._A26_bc70__testmultiplegenomes.RAST.CDS.1486 or Aliivibrio_sp._A26_bc70__testmultiplegenomes.RAST.CDS.651 or Aliivibrio_sp._A26_bc70__testmultiplegenomes.RAST.CDS.2383 or Aliivibrio_sp._A26_bc70__testmultiplegenomes.RAST.CDS.1754 | -
melibiose transport in via symport | H+ [extracellular_0] + Melibiose [extracellular_0] <=> H+ [cytosol_0] + Melibiose [cytosol_0] | several | - | Aliivibrio_sp._A26_bc70__testmultiplegenomes.RAST.CDS.1269 | -
SERt2 | L-Serine [extracellular_0] + H+ [extracellular_0] <=> L-Serine [cytosol_0] + H+ [cytosol_0] | several | 2.A.42.-.- | Aliivibrio_sp._A26_bc70__testmultiplegenomes.RAST.CDS.1673 | -
L-carnitine outward transport (H+ antiport) | H+ [extracellular_0] + Carnitine [extracellular_0] <=> H+ [cytosol_0] + Carnitine [cytosol_0] | several | - | Aliivibrio_sp._A26_bc70__testmultiplegenomes.RAST.CDS.1725 or Aliivibrio_sp._A26_bc70__testmultiplegenomes.RAST.CDS.1398 or Aliivibrio_sp._A26_bc70__testmultiplegenomes.RAST.CDS.2186 | -
D methionine transport via ABC system | H2O [cytosol_0] + ATP [cytosol_0] + D-Methionine [extracellular_0] => ADP [cytosol_0] + Phosphate [cytosol_0] + H+ [cytosol_0] + D-Methionine [cytosol_0] | several | 7.4.2.j | Aliivibrio_sp._A26_bc70__testmultiplegenomes.RAST.CDS.2194 and Aliivibrio_sp._A26_bc70__testmultiplegenomes.RAST.CDS.2195 | -

Subsystem: Transport